L-histidine degradation into L-glutamate in Streptococcus sanguinis SK36

Class: Amino-acid degradation. Proteins placed by automatic annotation (unreviewed entries).

Sub-pathway: N-formimidoyl-L-glutamate from L-histidine
Step 2 of 3: urocanate hydratase (EC 4.2.1.49). Genes: hutU (SSA_0435, A3CL30)
  4-imidazolone-5-propanoate = trans-urocanate + H2O [RHEA:13101]

Sub-pathway: L-glutamate from N-formimidoyl-L-glutamate (hydrolase route)
Step 1 of 1: formimidoylglutamase (EC 3.5.3.8). Genes: hutG (SSA_0428, A3CL23)
  N-formimidoyl-L-glutamate + H2O = formamide + L-glutamate [RHEA:22492]

Not placed at a step:
Other members. Genes: SSA_0434 (A3CL29)
